One subsystem of Gut microbiome atlas model msp_1904, a genome-scale metabolic model of unclassified Bacteroides (metagenomic species pangenome msp_1904): 8 reactions.
The model file names no subsystems; reactions are grouped by the subsystem or pathway that their identifiers have in BiGG, VMH, KEGG or MetaCyc, so a group may be only a fragment of its pathway.

reaction | equation | compartment | EC | gene rule | PMID
D-Mannose 6-phosphate 1,6-phosphomutase | D-mannose-6-phosphate <=> D-Mannose1-phosphate | cytosol | 5.4.2.8 | - | -
GTP:alpha-D-mannose-1-phosphate guanylyltransferase | GTP + D-Mannose1-phosphate <=> PPi + GDP-mannose | cytosol | 2.7.7.13 | - | -
GDPmannose 4,6-hydro-lyase | GDP-mannose => H2O + GDP-4-dehydro-D-rhamnose | cytosol | 4.2.1.47 | - | -
GDP-L-fucose:NADP+ 4-oxidoreductase (3,5-epimerizing) | NADPH + H+ + GDP-4-dehydro-D-rhamnose => NADP + GDP-L-fucose | cytosol | 1.1.1.271 | - | -
L-Fuculose-1-phosphate lactaldehyde-lyase | L-Fuculose1-phosphate <=> Glycerone-phosphate + L-Lactaldehyde | cytosol | 4.1.2.17 | - | -
ATP:L-rhamnulose 1-phosphotransferase | ATP + L-Rhamnulose <=> ADP + L-Rhamnulose 1-phosphate | cytosol | 2.7.1.5 | - | -
ATP:6-deoxy-L-galactose 1-phosphotransferase | ATP + L-Fucose <=> ADP + L-Fucose 1-phosphate | cytosol | 2.7.1.52 | - | -
L-Fucose ketol-isomerase | L-Fucose <=> L-Fuculose | cytosol | 5.3.1.25 | - | -

Subsystem: Fructose and mannose metabolism